# Quorum sensing - Bengtsoniella intestinalis
KEGG pathway bie02024
Organism: Bengtsoniella intestinalis (Prokaryotes > Bacteria > Clostridia > Bengtsoniella)
The steps and any description are KEGG's general ones. This genome's genes are matched to them by orthology.
Only part of this genome's gene assignments is listed here.
Class: Cellular Processes > Cellular community - prokaryotes

Genes
  trpE (RFF05_03090): anthranilate synthase component I [K01657; EC 4.1.3.27]
  RFF05_14915: ABC transporter ATP-binding protein [K01995]
  RFF05_04620: branched-chain amino acid ABC transporter permease [K01998]
  secA (RFF05_15545): preprotein translocase subunit SecA [K03070; EC 7.4.2.8]
  secE (RFF05_16765): preprotein translocase subunit SecE [K03073]
  secG (RFF05_05915): preprotein translocase subunit SecG [K03075]
  ffh (RFF05_01930): signal recognition particle subunit SRP54 [K03106; EC 3.6.5.4]
  ftsY (RFF05_16970): fused signal recognition particle receptor [K03110]
  yajC (RFF05_01625): preprotein translocase subunit YajC [K03210]
  hfq (RFF05_08885): host factor-I protein [K03666]
  spo0A (RFF05_02630): two-component system, response regulator, stage 0 sporulation protein A [K07699]
  lsrF (RFF05_11765): 3-hydroxy-5-phosphonooxypentane-2,4-dione thiolase [K08321; EC 2.3.1.245]
